MapMan bin: External stimuli response > pathogen > effector-triggered immunity (ETI) network > EDS1-PAD4/SAG101 signalling heterodimers
Species: Brassica napus
Database: MapMan bin assignment (PLAZA 5.0)
Identifier: 26.9.2.4
Parent bin: External stimuli response > pathogen > effector-triggered immunity (ETI) network
Child terms with annotated genes: External stimuli response > pathogen > effector-triggered immunity (ETI) network > EDS1-PAD4/SAG101 signalling heterodimers > component EDS1 (7); External stimuli response > pathogen > effector-triggered immunity (ETI) network > EDS1-PAD4/SAG101 signalling heterodimers > component PAD4 (6); External stimuli response > pathogen > effector-triggered immunity (ETI) network > EDS1-PAD4/SAG101 signalling heterodimers > component SAG101 (8)

External stimuli response > pathogen > effector-triggered immunity (ETI) network > EDS1-PAD4/SAG101 signalling heterodimers > component EDS1 (7):
A01p25390 A01p25400 A06p19590 C01p31800 C01p31820 C01p31830 C08p22990

External stimuli response > pathogen > effector-triggered immunity (ETI) network > EDS1-PAD4/SAG101 signalling heterodimers > component PAD4 (6):
- A03p48860
- A04p06980
- A09p45460
- C04p40610
- C07p46950
- C08p27630

External stimuli response > pathogen > effector-triggered immunity (ETI) network > EDS1-PAD4/SAG101 signalling heterodimers > component SAG101 (8):
C03p07860, C09p62240, A03p06870, A10p23830, A10p23810, C03p07870, A03p06850, C03p07850
